Organism: Kangiella koreensis DSM 16069. Proteins placed by automatic annotation (unreviewed entries).

Member: D-alanine--D-alanine ligase (EC 6.3.2.4). Genes: ddl (Kkor_0691, C7R9M0)
  2 D-alanine + ATP = D-alanyl-D-alanine + ADP + phosphate + H(+) [RHEA:11224]
Member: UDP-N-acetylmuramate dehydrogenase (EC 1.3.1.98). Genes: murB (Kkor_0420, C7R858)
  UDP-N-acetyl-alpha-D-muramate + NADP(+) = UDP-N-acetyl-3-O-(1-carboxyvinyl)-alpha-D-glucosamine + NADPH + H(+) [RHEA:12248]
Member: glutamate racemase (EC 5.1.1.3). Genes: murI (Kkor_0190, C7R6U5)
  L-glutamate = D-glutamate [RHEA:12813]
Member: UDP-N-acetylmuramoyl-L-alanine--D-glutamate ligase (EC 6.3.2.9). Genes: murD (Kkor_0687, C7R9L6)
  UDP-N-acetyl-alpha-D-muramoyl-L-alanine + D-glutamate + ATP = UDP-N-acetyl-alpha-D-muramoyl-L-alanyl-D-glutamate + ADP + phosphate + H(+) [RHEA:16429]
Member: UDP-N-acetylglucosamine 1-carboxyvinyltransferase (EC 2.5.1.7). Genes: murA (Kkor_0656, C7R9I5)
  phosphoenolpyruvate + UDP-N-acetyl-alpha-D-glucosamine = UDP-N-acetyl-3-O-(1-carboxyvinyl)-alpha-D-glucosamine + phosphate [RHEA:18681]
Member: UDP-N-acetylmuramate--L-alanine ligase (EC 6.3.2.8). Genes: murC (Kkor_0690, C7R9L9)
  UDP-N-acetyl-alpha-D-muramate + L-alanine + ATP = UDP-N-acetyl-alpha-D-muramoyl-L-alanine + ADP + phosphate + H(+) [RHEA:23372]
Member: UDP-N-acetylmuramoyl-L-alanyl-D-glutamate--2,6-diaminopimelate ligase (EC 6.3.2.13). Genes: murE (Kkor_0684, C7R9L3)
  UDP-N-acetyl-alpha-D-muramoyl-L-alanyl-D-glutamate + meso-2,6-diaminopimelate + ATP = UDP-N-acetyl-alpha-D-muramoyl-L-alanyl-gamma-D-glutamyl-meso-2,6-diaminopimelate + ADP + phosphate + H(+) [RHEA:23676]
Member: peptidoglycan glycosyltransferase (EC 2.4.99.28). Genes: mrdB (Kkor_0330, C7R7K2), Kkor_2246 (C7R7X2), Kkor_0373 (C7R811), ftsW (Kkor_0688, C7R9L7), Kkor_1066 (C7RB43)
  [GlcNAc-(1->4)-Mur2Ac(oyl-L-Ala-gamma-D-Glu-L-Lys-D-Ala-D-Ala)](n)-di-trans,octa-cis-undecaprenyl diphosphate + beta-D-GlcNAc-(1->4)-Mur2Ac(oyl-L-Ala-gamma-D-Glu-L-Lys-D-Ala-D-Ala)-di-trans,octa-cis-undecaprenyl diphosphate = [GlcNAc-(1->4)-Mur2Ac(oyl-L-Ala-gamma-D-Glu-L-Lys-D-Ala-D-Ala)](n+1)-di-trans,octa-cis-undecaprenyl diphosphate + di-trans,octa-cis-undecaprenyl diphosphate + H(+) [RHEA:23708]
Member: UDP-N-acetylmuramoyl-tripeptide--D-alanyl-D-alanine ligase (EC 6.3.2.10). Genes: murF (Kkor_0685, C7R9L4)
  D-alanyl-D-alanine + UDP-N-acetyl-alpha-D-muramoyl-L-alanyl-gamma-D-glutamyl-meso-2,6-diaminopimelate + ATP = UDP-N-acetyl-alpha-D-muramoyl-L-alanyl-gamma-D-glutamyl-meso-2,6-diaminopimeloyl-D-alanyl-D-alanine + ADP + phosphate + H(+) [RHEA:28374]
Member: phospho-N-acetylmuramoyl-pentapeptide-transferase (EC 2.7.8.13). Genes: mraY (Kkor_0686, C7R9L5)
  UDP-N-acetyl-alpha-D-muramoyl-L-alanyl-gamma-D-glutamyl-meso-2,6-diaminopimeloyl-D-alanyl-D-alanine + di-trans,octa-cis-undecaprenyl phosphate = di-trans,octa-cis-undecaprenyl diphospho-N-acetyl-alpha-D-muramoyl-L-alanyl-D-glutamyl-meso-2,6-diaminopimeloyl-D-alanyl-D-alanine + UMP [RHEA:28386]
Member: undecaprenyldiphospho-muramoylpentapeptide beta-N-acetylglucosaminyltransferase (EC 2.4.1.227). Genes: murG (Kkor_0689, C7R9L8)
  di-trans,octa-cis-undecaprenyl diphospho-N-acetyl-alpha-D-muramoyl-L-alanyl-D-glutamyl-meso-2,6-diaminopimeloyl-D-alanyl-D-alanine + UDP-N-acetyl-alpha-D-glucosamine = di-trans,octa-cis-undecaprenyl diphospho-[N-acetyl-alpha-D-glucosaminyl-(1->4)]-N-acetyl-alpha-D-muramoyl-L-alanyl-D-glutamyl-meso-2,6-diaminopimeloyl-D-alanyl-D-alanine + UDP + H(+) [RHEA:31227]
Other members. Genes: Kkor_1806 (C7R5P4), mrdA (Kkor_0329, C7R7K1), Kkor_0333 (C7R7K5), ftsI (Kkor_0683, C7R9L2), Kkor_2536 (C7R9S5), murJ (Kkor_1667, C7RCT7)

Pathway: peptidoglycan biosynthesis (cell wall biogenesis) in Kangiella koreensis DSM 16069.
